Propanoate metabolism - Temnothorax americanus
KEGG pathway tame00640
Organism: Temnothorax americanus (Eukaryotes > Animals > Insects > Hymenoptera)
Projected from a reference pathway through KEGG orthologs, so not all of it need apply to this organism.
Only part of this genome's gene assignments is listed here.
Class: Metabolism > Carbohydrate metabolism

[Malonate semialdehyde pathway, propanoyl-CoA => acetyl-CoA (module M00013, complete in this genome)]
1) Propanoyl-CoA <=> Propenoyl-CoA. Electron-transferring flavoprotein + Propanoyl-CoA <=> Reduced electron-transferring flavoprotein + Propenoyl-CoA (R04432, EC 1.3.8.1). Catalysed by butyryl-CoA dehydrogenase: Arc42 (143906012).
2) Propenoyl-CoA <=> 3-Hydroxypropionyl-CoA. 3-Hydroxypropionyl-CoA <=> Propenoyl-CoA + H2O (R03045, EC 4.2.1.17). Catalysed by enoyl-CoA hydratase: Echs1 (143908633); enoyl-CoA hydratase / long-chain 3-hydroxyacyl-CoA dehydrogenase: Mtpalpha (143897728).
3) 3-Hydroxypropionyl-CoA => 3-Hydroxypropanoate. 3-Hydroxypropanoate + CoA <=> 3-Hydroxypropionyl-CoA + H2O (R03158, EC 3.1.2.4). Catalysed by 3-hydroxyisobutyryl-CoA hydrolase: Hibch (143894949).
4) 3-Hydroxypropanoate <=> 3-Oxopropanoate. 3-Hydroxypropanoate + NAD+ <=> 3-Oxopropanoate + NADH + H+ (R01608, EC 1.1.1.59). Catalysed by 3-hydroxyisobutyrate/3-hydroxypropionate dehydrogenase: 143895896.
5) 3-Oxopropanoate => Acetyl-CoA. 3-Oxopropanoate + CoA + NAD+ <=> Acetyl-CoA + CO2 + NADH + H+ (R00705, EC 1.2.1.18, 1.2.1.27). Catalysed by malonate-semialdehyde dehydrogenase (acetylating) / methylmalonate-semialdehyde dehydrogenase: 143896646. Alternatively: 3-Oxopropanoate + CoA + NADP+ <=> Acetyl-CoA + CO2 + NADPH + H+ (R00706, EC 1.2.1.18). Catalysed by malonate-semialdehyde dehydrogenase (acetylating) / methylmalonate-semialdehyde dehydrogenase: 143896646.

[Further reactions]
* Propanoyl-CoA <=> Propionyladenylate. Propionyladenylate + CoA <=> AMP + Propanoyl-CoA (R00926, EC 6.2.1.1, 6.2.1.17). Catalysed by acetyl-CoA synthetase: Accoas (143899214); propionyl-CoA synthetase: 143906287.
* Propionyladenylate <=> Propanoate. ATP + Propanoate <=> Diphosphate + Propionyladenylate (R01354, EC 6.2.1.1, 6.2.1.17). Catalysed by acetyl-CoA synthetase: Accoas; propionyl-CoA synthetase: 143906287.
* Thiamin diphosphate + 2-Oxobutanoate => 2-(alpha-Hydroxypropyl)thiamine diphosphate. 2-Oxobutanoate + Thiamin diphosphate <=> 2-(alpha-Hydroxypropyl)thiamine diphosphate + CO2 (R10996, EC 1.2.4.4). Catalysed by 2-oxoisovalerate dehydrogenase E1 component subunit alpha: Bckdha (143896826); 2-oxoisovalerate dehydrogenase E1 component subunit beta: Bckdhb (143900535).
* 2-(alpha-Hydroxypropyl)thiamine diphosphate + Enzyme N6-(lipoyl)lysine <=> Enzyme N6-(S-propyldihydrolipoyl)lysine + Thiamin diphosphate (R10997, EC 1.2.4.4). Catalysed by 2-oxoisovalerate dehydrogenase E1 component subunit alpha: Bckdha; 2-oxoisovalerate dehydrogenase E1 component subunit beta: Bckdhb.
* Enzyme N6-(S-propyldihydrolipoyl)lysine => Enzyme N6-(dihydrolipoyl)lysine + Propanoyl-CoA. Propanoyl-CoA + Enzyme N6-(dihydrolipoyl)lysine <=> CoA + Enzyme N6-(S-propyldihydrolipoyl)lysine (R10998, EC 2.3.1.168). Catalysed by 2-oxoisovalerate dehydrogenase E2 component (dihydrolipoyl transacylase): Dbct (143904298).
* Enzyme N6-(dihydrolipoyl)lysine => Enzyme N6-(lipoyl)lysine. Enzyme N6-(dihydrolipoyl)lysine + NAD+ <=> Enzyme N6-(lipoyl)lysine + NADH + H+ (R07618, EC 1.8.1.4). Catalysed by dihydrolipoyl dehydrogenase: 143899618.
* beta-Alanine <=> 3-Oxopropanoate. beta-Alanine + 2-Oxoglutarate <=> 3-Oxopropanoate + L-Glutamate (R00908, EC 2.6.1.19). Catalysed by 4-aminobutyrate aminotransferase / (S)-3-amino-2-methylpropionate transaminase: Gabat (143906741).
* Acetyl-CoA => Malonyl-CoA. ATP + Acetyl-CoA + HCO3- <=> ADP + Orthophosphate + Malonyl-CoA (R00742, EC 6.4.1.2). Catalysed by acetyl-CoA carboxylase / biotin carboxylase 1: Acc (143902015).
* Malonyl-CoA => Acetyl-CoA. Malonyl-CoA <=> Acetyl-CoA + CO2 (R00233, EC 4.1.1.9). Catalysed by malonyl-CoA decarboxylase: 143898028.
* (S)-Methylmalonate semialdehyde => Propanoyl-CoA. (S)-Methylmalonate semialdehyde + CoA + NAD+ <=> Propanoyl-CoA + CO2 + NADH + H+ (R00935, EC 1.2.1.27). Catalysed by malonate-semialdehyde dehydrogenase (acetylating) / methylmalonate-semialdehyde dehydrogenase: 143896646.
* Succinate <=> Succinyl-CoA. GTP + Succinate + CoA <=> GDP + Orthophosphate + Succinyl-CoA (R00432, EC 6.2.1.4). Catalysed by succinyl-CoA synthetase alpha subunit: Scsalpha1 (143900586); succinyl-CoA synthetase beta subunit: 143905595, Scsbetaa (143905596), 143908770.

[Modules complete in this genome]
* Malonate semialdehyde pathway, propanoyl-CoA => acetyl-CoA (M00013)
